Oxidative phosphorylation in Cyanobacterium stanieri PCC 7202

Class: Energy metabolism. Proteins placed by automatic annotation (unreviewed entries).

Member: cytochrome-c oxidase (EC 7.1.1.9). Genes: Cyast_0401 (K9YHE1)
  4 Fe(II)-[cytochrome c] + O2 + 8 H(+)(in) = 4 Fe(III)-[cytochrome c] + 2 H2O + 4 H(+)(out) [RHEA:11436]
